One subsystem of EMBL GEMs Kibdelosporangium phytohabitans KLBMP1111, a genome-scale metabolic model of Kibdelosporangium phytohabitans KLBMP1111: 22 reactions and 20 genes.
The model file names no subsystems; reactions are grouped by the subsystem or pathway that their identifiers have in BiGG, VMH, KEGG or MetaCyc, so a group may be only a fragment of its pathway.

1. Homoserine O trans acetylase, EC 2.3.1.31
   Acetyl-CoA + L-Homoserine ⇌ CoA + O Acetyl L homoserine  (cytosol)
   Genes: WP_054293921.1 or WP_054294930.1 or WP_054295411.1

2. O acetylhomoserine  thiol  lyase, EC 2.5.1.49
   Hydrogen sulfide + O Acetyl L homoserine → Acetate + H+ + L-Homocysteine  (cytosol)
   Genes: WP_054293147.1 or WP_054294930.1

3. Adenosylhomocysteinase, EC 3.3.1.1
   S-Adenosyl-L-homocysteine + H2O ⇌ Adenosine + L-Homocysteine  (cytosol)
   Genes: WP_054294480.1 or WP_054295478.1

4. Cystathionine beta synthase, EC 4.2.1.22
   L-Homocysteine + L-Serine → L-Cystathionine + H2O  (cytosol)
   Genes: WP_054288546.1 or WP_054292435.1

5. Cystathionine g lyase, EC 4.4.1.1
   L-Cystathionine + H2O → 2-Oxobutanoate + L-Cysteine + Ammonium  (cytosol)
   Genes: WP_054289544.1 or WP_054293147.1 or WP_083472159.1

6. Metb1, EC 2.5.1.48
   L-Cysteine + O Acetyl L homoserine → Acetate + L-Cystathionine + H+  (cytosol)
   Genes: WP_054293147.1

7. Cystathionine b-lyase, EC 4.4.1.8
   L-Cystathionine + H2O → L-Homocysteine + Ammonium + Pyruvate  (cytosol)
   Genes: WP_054293147.1 or WP_054295412.1

8. Homocysteine S-methyltransferase, EC 2.1.1.10
   S-Adenosyl-L-methionine + L-Homocysteine → S-Adenosyl-L-homocysteine + H+ + L-Methionine  (cytosol)
   Genes: WP_054295888.1

9. S-adenosylhomocysteine nucleosidase, EC 3.2.2.9
   S-Adenosyl-L-homocysteine + H2O → Adenine + S-Ribosyl-L-homocysteine  (cytosol)
   Genes: WP_054291796.1

10. Cytosine 5 methyltransferase, EC 2.1.1.37
   S-Adenosyl-L-methionine + Cytosine ⇌ S-Adenosyl-L-homocysteine + H+ + 5-Methylcytosine  (cytosol)
   Genes: WP_054287769.1

11. Methionine adenosyltransferase, EC 2.5.1.6
   ATP + H2O + L-Methionine → S-Adenosyl-L-methionine + Phosphate + Diphosphate  (cytosol)
   Genes: WP_054293570.1

12. Methionine g lyase, EC 4.4.1.11
   H2O + L-Methionine → 2-Oxobutanoate + Ammonium + Methanethiol  (cytosol)
   Genes: WP_054293147.1

13. Methionine oxidation (spontaneous)
   Hydrogen peroxide + L-Methionine → H2O + L-Methionine Sulfoxide  (cytosol)
   Genes: none (spontaneous)

14. L-methionine-S-oxide reductase, EC 1.8.4.14
   L-Methionine Sulfoxide + Reduced thioredoxin → H2O + L-Methionine + Oxidized thioredoxin  (cytosol)
   Genes: WP_054291546.1

15. Methionine oxidation 2 (spontaneous)
   Hydrogen peroxide + L-Methionine → H2O + L-methionine-R-sulfoxide  (cytosol)
   Genes: none (spontaneous)

16. L-methionine-R-sulfoxide reductase, EC 1.8.4.14
   L-methionine-R-sulfoxide + Reduced thioredoxin → H2O + L-Methionine + Oxidized thioredoxin  (cytosol)
   Genes: WP_054289942.1

17. Methionine synthase, EC 2.1.1.13
   5-Methyltetrahydrofolate + L-Homocysteine → H+ + L-Methionine + 5,6,7,8-Tetrahydrofolate  (cytosol)
   Genes: WP_054289740.1 or WP_054291876.1 or WP_054292673.1

18. METS, EC 2.1.1.13
   5-Methyltetrahydrofolate + L-Homocysteine → L-Methionine + 5,6,7,8-Tetrahydrofolate  (cytosol)
   Genes: WP_054289740.1

19. O-succinylhomoserine lyase (L-cysteine), EC 2.5.1.48
   L-Cysteine + O-Succinyl-L-homoserine → L-Cystathionine + H+ + Succinate  (cytosol)
   Genes: WP_054289544.1 or WP_054293147.1 or WP_054294930.1 or WP_083472159.1

20. Homoserine O-succinyltransferase, EC 2.3.1.46
   L-Homoserine + Succinyl-CoA → CoA + O-Succinyl-L-homoserine  (cytosol)

21. O-succinylhomoserine lyase (H2S), EC 2.5.1.48
   Hydrogen sulfide + O-Succinyl-L-homoserine → H+ + L-Homocysteine + Succinate  (cytosol)
   Genes: WP_054289544.1 or WP_054293147.1 or WP_054294930.1 or WP_083472159.1

22. O succinylhomoserine lyase  elimination   reversible, EC 4.2.99.9
   H2O + O-Succinyl-L-homoserine → 2-Oxobutanoate + H+ + Ammonium + Succinate  (cytosol)
   Genes: WP_054289544.1 or WP_054293147.1 or WP_083472159.1

Subsystem: Methionine Metabolism